# One carbon pool by folate - Nymphaea colorata (blue-petal water lily)
KEGG pathway ncol00670
Organism: Nymphaea colorata (blue-petal water lily) (Eukaryotes > Plants > Basal angiosperms > Water-lily family)
Projected from a reference pathway through KEGG orthologs, so not all of it need apply to this organism.
Class: Metabolism > Metabolism of cofactors and vitamins

## C1-unit interconversion, prokaryotes (module M00140, partly present)
Step 1: Tetrahydrofolate <=> 5,10-Methylenetetrahydrofolate. 5,10-Methylenetetrahydrofolate + Glycine + H2O <=> Tetrahydrofolate + L-Serine (R00945, EC 2.1.2.1). Catalysed by glycine hydroxymethyltransferase: 116251110, 116251372, 116253576, 116266570, 116267271, 116248452, 116260027.
Step 2: 5,10-Methylenetetrahydrofolate <=> 5,10-Methenyltetrahydrofolate. Reaction R01220. No gene is listed for this step.
Step 3: 5,10-Methenyltetrahydrofolate <=> 10-Formyltetrahydrofolate. Reaction R01655. No gene is listed for this step.
Step 4: 10-Formyltetrahydrofolate <=> Tetrahydrofolate. Tetrahydrofolate + Formate + ATP <=> ADP + Orthophosphate + 10-Formyltetrahydrofolate (R00943, EC 6.3.4.3). Catalysed by formate--tetrahydrofolate ligase: 116262487.

## Further reactions
- Tetrahydrofolate <=> 5,10-Methylenetetrahydrofolate. [Protein]-S8-aminomethyldihydrolipoyllysine + Tetrahydrofolate <=> Dihydrolipoylprotein + 5,10-Methylenetetrahydrofolate + Ammonia (R04125, EC 2.1.2.10). Catalysed by glycine cleavage system T protein (aminomethyltransferase): 116264397.
- 5,10-Methylenetetrahydrofolate <=> Dihydrofolate. dUMP + 5,10-Methylenetetrahydrofolate <=> Dihydrofolate + dTMP (R02101, EC 2.1.1.45). Catalysed by dihydrofolate reductase / thymidylate synthase: 116248449.
- Dihydrofolate <=> Tetrahydrofolate. Tetrahydrofolate + NAD+ <=> Dihydrofolate + NADH + H+ (R00936, EC 1.5.1.3). Catalysed by dihydrofolate reductase / thymidylate synthase: 116248449.
- Dihydrofolate <=> Tetrahydrofolate. Tetrahydrofolate + NADP+ <=> Dihydrofolate + NADPH + H+ (R00939, EC 1.5.1.3). Catalysed by dihydrofolate reductase / thymidylate synthase: 116248449.
- 5,10-Methylenetetrahydrofolate => 5-Methyltetrahydrofolate. 5-Methyltetrahydrofolate + NAD+ <=> 5,10-Methylenetetrahydrofolate + NADH + H+ (R07168, EC 1.5.1.54). Catalysed by methylenetetrahydrofolate reductase (NADH): 116262528, 116254605.
- 5,10-Methenyltetrahydrofolate => Folinic acid. Folinic acid <=> 5,10-Methenyltetrahydrofolate + H2O (R02300, EC 2.1.2.10). Catalysed by glycine cleavage system T protein (aminomethyltransferase): 116264397.
- Folinic acid => 5,10-Methenyltetrahydrofolate. ATP + Folinic acid + H+ <=> ADP + Orthophosphate + 5,10-Methenyltetrahydrofolate (R02301, EC 6.3.3.2). Catalysed by 5-formyltetrahydrofolate cyclo-ligase: 116251058, 116264370, 116258458.
- 5,10-Methenyltetrahydrofolate => Tetrahydrofolate. 5'-Phosphoribosylglycinamide + 5,10-Methenyltetrahydrofolate + H2O <=> 5'-Phosphoribosyl-N-formylglycinamide + Tetrahydrofolate (R04326, EC 2.1.2.2). Catalysed by phosphoribosylglycinamide formyltransferase: 116259876.
- 10-Formyltetrahydrofolate => Tetrahydrofolate. 10-Formyltetrahydrofolate + H2O <=> Formate + Tetrahydrofolate (R00944, EC 3.5.1.10). Catalysed by formyltetrahydrofolate deformylase: 116266316.
- 10-Formyltetrahydrofolate => Tetrahydrofolate. L-Methionyl-tRNA + 10-Formyltetrahydrofolate <=> Tetrahydrofolate + N-Formylmethionyl-tRNA (R03940, EC 2.1.2.9). Catalysed by methionyl-tRNA formyltransferase: 116252926.
- 10-Formyltetrahydrofolate <=> Tetrahydrofolate. 10-Formyltetrahydrofolate + 5'-Phosphoribosylglycinamide <=> Tetrahydrofolate + 5'-Phosphoribosyl-N-formylglycinamide (R04325, EC 2.1.2.2). Catalysed by phosphoribosylglycinamide formyltransferase: 116259876.
- 10-Formyltetrahydrofolate <=> Tetrahydrofolate. 10-Formyltetrahydrofolate + 1-(5'-Phosphoribosyl)-5-amino-4-imidazolecarboxamide <=> Tetrahydrofolate + 1-(5'-Phosphoribosyl)-5-formamido-4-imidazolecarboxamide (R04560, EC 2.1.2.3). Catalysed by phosphoribosylaminoimidazolecarboxamide formyltransferase / IMP cyclohydrolase: 116256187.
- Folate => Tetrahydrofolate. Tetrahydrofolate + 2 NAD+ <=> Folate + 2 NADH + 2 H+ (R00937, EC 1.5.1.3). Catalysed by dihydrofolate reductase / thymidylate synthase: 116248449.
- Folate => Tetrahydrofolate. Tetrahydrofolate + 2 NADP+ <=> Folate + 2 NADPH + 2 H+ (R00940, EC 1.5.1.3). Catalysed by dihydrofolate reductase / thymidylate synthase: 116248449.
- Folate <=> Dihydrofolate. Dihydrofolate + NAD+ <=> Folate + NADH + H+ (R02235, EC 1.5.1.3). Catalysed by dihydrofolate reductase / thymidylate synthase: 116248449.
- Folate <=> Dihydrofolate. Dihydrofolate + NADP+ <=> Folate + NADPH + H+ (R02236, EC 1.5.1.3). Catalysed by dihydrofolate reductase / thymidylate synthase: 116248449.

## Modules complete in this genome
- Tetrahydrofolate biosynthesis, GTP => THF (M00126)
- Betaine biosynthesis, choline => betaine (M00555)
- Glycine cleavage system (M00621)
